One subsystem of Corynebacterium-Pseudopelargi (paromita98/RECONSTRUCTION-OF-GENOME-SCALE-METABOLIC-MODEL), a genome-scale metabolic model of Corynebacterium pseudopelargi: 4 reactions and 2 genes.

1. ATP:sulfate adenylyltransferase, EC 2.7.7.4
   ATP + Sulfate <-> PPi + APS  (cytosol)
   Genes: NZ_CP033898_1_238056_238928 and NZ_CP033898_1_238937_240109

2. ATP:adenylylsulfate 3'-phosphotransferase, EC 2.7.1.25
   ATP + APS -> H+ + ADP + 3-phosphoadenylylsulfate  (cytosol)

3. ATP:selenate adenylyltransferase, EC 2.7.7.4
   ATP + Selenate -> PPi + H+ + Adenylylselenate  (cytosol)
   Genes: NZ_CP033898_1_238056_238928 and NZ_CP033898_1_238937_240109

4. ATP:adenylylsulfate 3'-phosphotransferase, EC 2.7.1.25
   ATP + Adenylylselenate -> H+ + ADP + 3'-Phosphoadenylylselenate  (cytosol)

Subsystem: sulfate activation for sulfonation